Organism: Puniceicoccus CR14, genome GCF_033100135.1 (Verrucomicrobiota); 1 of 1 orthologous groups of one pathway present.

- Eda, 2-keto-3-deoxy-6-phosphogluconate aldolase (COG0800; EC 4.1.2.14): RZN69_RS12370 (WP_317831294.1, 203 aa)
  2-dehydro-3-deoxy-6-phospho-D-gluconate = D-glyceraldehyde 3-phosphate + pyruvate

Pathway or system: Entner-Doudoroff pathway.
